A KEGG organism pathway
Organism: Sphingopyxis fribergensis (Prokaryotes > Bacteria > Alphaproteobacteria > Sphingopyxis)
The steps and any description are KEGG's general ones. This genome's genes are matched to them by orthology.

Reactions
- L-Methionine => S-Adenosyl-L-methionine. Orthophosphate + Diphosphate + S-Adenosyl-L-methionine <=> ATP + L-Methionine + H2O (R00177, EC 2.5.1.6). Catalysed by S-adenosylmethionine synthetase: metK (SKP52_02230).
- cis-beta-D-Glucosyl-2-hydroxycinnamate => cis-2-Hydroxycinnamate. cis-beta-D-Glucosyl-2-hydroxycinnamate + H2O <=> cis-2-Hydroxycinnamate + D-Glucose (R04998, EC 3.2.1.21). Catalysed by beta-glucosidase: SKP52_11960, bglX (SKP52_12740), SKP52_07900, SKP52_19785, SKP52_06800; beta-glucosidase: bglA (SKP52_12715).
- 3-Dehydroshikimate => 3,5-Dehydroshikimate. 3-Dehydroshikimate + NADP+ <=> 3,5-Dehydroshikimate + NADPH + H+ (R12885, EC 1.1.1.25). Catalysed by shikimate dehydrogenase: aroE (SKP52_20805).

The pathway described above: Biosynthesis of various plant secondary metabolites - Sphingopyxis fribergensis
KEGG pathway sphk00999
Class: Metabolism > Biosynthesis of other secondary metabolites
